# O-Antigen nucleotide sugar biosynthesis - Sodalis endosymbiont of Henestaris halophilus
KEGG pathway seny00541
Organism: Sodalis endosymbiont of Henestaris halophilus (Prokaryotes > Bacteria > Enterobacteria > Sodalis)
Genes are placed on KEGG's reference pathway by orthology. The organism may not use every step.
Only part of this genome's gene assignments is listed here.
Class: Metabolism > Glycan biosynthesis and metabolism

ADP-LDmanHep biosynthesis, sedoheptulose-7P => ADP-LDmanHep (module M00064, complete in this genome):
1) Sedoheptulose 7-phosphate <=> D-glycero-beta-D-manno-Heptose 7-phosphate (R05645, EC 5.3.1.28). Catalysed by D-sedoheptulose 7-phosphate isomerase: gmhA (HBA_0158).
2) D-glycero-beta-D-manno-Heptose 7-phosphate => D-glycero-beta-D-manno-Heptose 1,7-bisphosphate. ATP + D-glycero-beta-D-manno-Heptose 7-phosphate <=> ADP + D-glycero-beta-D-manno-Heptose 1,7-bisphosphate (R05646, EC 2.7.1.167). Catalysed by D-beta-D-heptose 7-phosphate kinase / D-beta-D-heptose 1-phosphate adenosyltransferase: hldE (HBA_0332).
3) D-glycero-beta-D-manno-Heptose 1,7-bisphosphate => D-glycero-beta-D-manno-Heptose 1-phosphate. D-glycero-beta-D-manno-Heptose 1,7-bisphosphate + H2O <=> D-glycero-beta-D-manno-Heptose 1-phosphate + Orthophosphate (R05647, EC 3.1.3.82). Catalysed by D-glycero-D-manno-heptose 1,7-bisphosphate phosphatase: gmhB (HBA_0154).
4) D-glycero-beta-D-manno-Heptose 1-phosphate => ADP-D-glycero-beta-D-manno-heptose. ATP + D-glycero-beta-D-manno-Heptose 1-phosphate <=> Diphosphate + ADP-D-glycero-beta-D-manno-heptose (R05644, EC 2.7.7.70). Catalysed by D-beta-D-heptose 7-phosphate kinase / D-beta-D-heptose 1-phosphate adenosyltransferase: hldE.
5) ADP-D-glycero-beta-D-manno-heptose <=> ADP-L-glycero-beta-D-manno-heptose (R05176, EC 5.1.3.20). Catalysed by ADP-L-glycero-D-manno-heptose 6-epimerase: hldD (HBA_0941).

CMP-KDO biosynthesis, ribulose-5P => CMP-KDO (module M00063, partly present):
1) D-Ribulose 5-phosphate <=> D-Arabinose 5-phosphate. D-Arabinose 5-phosphate <=> D-Ribulose 5-phosphate (R01530, EC 5.3.1.13). Catalysed by arabinose-5-phosphate isomerase: kdsD (HBA_0831).
2) D-Arabinose 5-phosphate => 3-Deoxy-D-manno-octulosonate 8-phosphate. 3-Deoxy-D-manno-octulosonate 8-phosphate + Orthophosphate <=> Phosphoenolpyruvate + D-Arabinose 5-phosphate + H2O (R03254, EC 2.5.1.55). Catalysed by 2-dehydro-3-deoxyphosphooctonate aldolase (KDO 8-P synthase): kdsA (HBA_0551).
3) 3-Deoxy-D-manno-octulosonate 8-phosphate => 3-Deoxy-D-manno-octulosonate. Reaction R03350.
4) 3-Deoxy-D-manno-octulosonate => CMP-3-deoxy-D-manno-octulosonate. CTP + 3-Deoxy-D-manno-octulosonate <=> Diphosphate + CMP-3-deoxy-D-manno-octulosonate (R03351, EC 2.7.7.38). Catalysed by 3-deoxy-manno-octulosonate cytidylyltransferase (CMP-KDO synthetase): kdsB (HBA_0914).

GDP-DDmanHep biosynthesis, sedoheptulose-7P => GDP-DDmanHep (module M01028, partly present):
1) Sedoheptulose 7-phosphate <=> D-glycero-alpha-D-manno-Heptose 7-phosphate (R09769, EC 5.3.1.28). Catalysed by D-sedoheptulose 7-phosphate isomerase: gmhA.
2) D-glycero-alpha-D-manno-Heptose 7-phosphate => D-glycero-alpha-D-manno-Heptose 1,7-bisphosphate. Reaction R09770.
3) D-glycero-alpha-D-manno-Heptose 1,7-bisphosphate => D-glycero-alpha-D-manno-Heptose 1-phosphate. D-glycero-alpha-D-manno-Heptose 1,7-bisphosphate + H2O <=> D-glycero-alpha-D-manno-Heptose 1-phosphate + Orthophosphate (R09771, EC 3.1.3.83). Catalysed by D-glycero-D-manno-heptose 1,7-bisphosphate phosphatase: gmhB.
4) D-glycero-alpha-D-manno-Heptose 1-phosphate => GDP-D-glycero-alpha-D-manno-heptose. Reaction R09772.

Further reactions:
- UDP-glucose => UDP-glucuronate. UDP-glucose + H2O + 2 NAD+ <=> UDP-glucuronate + 2 NADH + 2 H+ (R00286, EC 1.1.1.22). Catalysed by UDPglucose 6-dehydrogenase: tuaD (HBA_0496).
- D-Glucose 1-phosphate <=> UDP-glucose. UTP + D-Glucose 1-phosphate <=> Diphosphate + UDP-glucose (R00289, EC 2.7.7.9). Catalysed by UTP--glucose-1-phosphate uridylyltransferase: galU (HBA_0495).
- N-Acetyl-alpha-D-glucosamine 1-phosphate => UDP-N-acetyl-alpha-D-glucosamine. UTP + N-Acetyl-alpha-D-glucosamine 1-phosphate <=> Diphosphate + UDP-N-acetyl-alpha-D-glucosamine (R00416, EC 2.7.7.23). Catalysed by bifunctional UDP-N-acetylglucosamine pyrophosphorylase / glucosamine-1-phosphate N-acetyltransferase: glmU (HBA_0210).

Modules complete in this genome:
- ADP-LDmanHep biosynthesis, sedoheptulose-7P => ADP-LDmanHep (M00064)
